Organism: Cucumis sativus L.
Source: MapMan bin assignment (PLAZA 5.0)

Genes assigned to this bin (1):
- CsaV3_1G043160

MapMan bin: Coenzyme metabolism > tetrapyrrol biosynthesis > heme biosynthesis and modification > phytochromobilin synthase
Identifier: 7.12.5.3
Parent bin: Coenzyme metabolism > tetrapyrrol biosynthesis > heme biosynthesis and modification
